pyridoxal 5'-phosphate biosynthesis II

Organism: Lactuca sativa
Source: LettuceCyc enzyme list, placed on PMN pathways by enzyme name (computationally predicted pathway/genome database)

Identifier: PWY-6466
Synonyms: vitamin B6 biosynthesis
Pathway class: Vitamin B6 Biosynthesis
Linked pathways: pyridoxal 5'-phosphate -> 4-amino-2-methyl-5-diphosphomethylpyrimidine biosynthesis II; D-glyceraldehyde 3-phosphate -> Glycolysis; D-ribose 5-phosphate -> pentose phosphate pathway (non-oxidative branch); L-glutamine -> L-glutamine biosynthesis I
Evidence in the reference record: experimental
References: PMID 20919991, 15771487, 16157873, 19523954, 14764090, 12271461, 12649274, 9791124

Summary (from the reference record of this pathway):
Pyridoxal-5'-phosphate (PLP, vitamin B6) is an essential cofactor in all living systems [PMID 7748903]. It plays an important role in amino acid and carbohydrate metabolism and has also been implicated in singlet oxygen resistance [PMID 11701851]. Some anaerobic bacteria, such as E. coli, synthsize pyridoxal 5'-phosphate from D-erythrose-4-phosphate and 1-deoxy-D-xylulose 5-phosphate in a multistep pathway, as described in pyridoxal 5'-phosphate biosynthesis I in MetaCyc. However, most bacteria, as well as archaebacteria, fungi, and plants synthesize PLP in a single complex reaction, as described in here. The reaction is catalyzed by the pyridoxal 5'-phosphate synthase complex, a dimeric complex that includes two different subunits [PMID 16030023]. The glutamine hydrolase subunit (encoded by pdxT) catalyzes the hydrolysis of L-glutamine, producing L-glutamate and ammonia [PMID 14585832]. The ammonia is not released from the enzyme - instead, it is channeled to the active site of the synthase subunit (pdxS) by a 100Å tunnel. The synthase subunit (Pdx1, pdxS) condenses the ammonium with D-ribose-5-phosphate and D-glyceraldehyde-3-phosphate in a complex series of reactions and produces pyridoxal 5'-phosphate [PMID 18271580]. The purified proteins have been used in vitro in a reconstituted system [PMID 15771487], and a detailed model for the enzyme's mechanism has been suggested [PMID 17189272, 18271580, 18260082, 18516049].

Reactions in order:
1. aldehydo-D-ribose 5-phosphate + D-glyceraldehyde 3-phosphate + L-glutamine => H+ + pyridoxal 5'-phosphate + L-glutamate + phosphate + 3 H2O (EC 4.3.3.6; RXN-11322)
   enzyme: pyridoxal 5'-phosphate synthase, encoded by LSAT_1_V5_GN_4_102220, LSAT_1_V5_GN_5_130361, LSAT_1_V5_GN_5_150381, LSAT_1_V5_GN_1_65480, LSAT_1_V5_GN_8_101401

Genes (5): LSAT_1_V5_GN_4_102220, LSAT_1_V5_GN_5_130361, LSAT_1_V5_GN_5_150381, LSAT_1_V5_GN_1_65480, LSAT_1_V5_GN_8_101401
